Organism: Arabidopsis thaliana
Source: MapMan bin assignment (Mercator4 X4, Ensembl Plants 39)

Genes assigned to this bin (2):
- AT3G53970 (proteasome inhibitor-like protein)
- AT1G48530 (proteasome inhibitor-like protein)

MapMan bin: Protein degradation > 26S proteasome > regulation > PTRE1 regulator
Identifier: 19.2.3.1
Parent bin: Protein degradation > 26S proteasome > regulation
